Tetrahydrobiopterin metabolism in Burkholderia cepacia LO6
Subsystem of AGORA2 Burkholderia cepacia LO6, a genome-scale metabolic model of Burkholderia cepacia LO6, version 2.01. It holds 4 reactions and 5 genes.

reaction | equation | compartment | EC | gene rule | PMID
GTP Cyclohydrolase I | GTP + Water => 7,8-dihydroneopterin 3-triphosphate(4-) + Formate + proton | cytosol | 3.5.4.16 | (Burkholderia_cepacia_LO6__.RAST.CDS.483 or Burkholderia_cepacia_LO6__.RAST.CDS.4613) or Burkholderia_cepacia_LO6__.RAST.CDS.5058 | -
Tetrahydrobiopterin-4A-Carbinolamine Dehydratase | 4a-hydroxytetrahydrobiopterin => 6,7-dihydrobiopterin + Water | cytosol | - | Burkholderia_cepacia_LO6__.RAST.CDS.1036 | -
6, 7-Dihydropteridine Reductase | 6,7-dihydrobiopterin + proton + Nicotinamide adenine dinucleotide - reduced => Nicotinamide adenine dinucleotide + 5,6,7,8-tetrahydrobiopterin | cytosol | 1.5.1.34 | Burkholderia_cepacia_LO6__.RAST.CDS.327 | -
NADPH:6, 7-Dihydropteridine Oxidoreductase Ec:1.5.1.34 | 6,7-dihydrobiopterin + proton + Nicotinamide adenine dinucleotide phosphate - reduced => Nicotinamide adenine dinucleotide phosphate + 5,6,7,8-tetrahydrobiopterin | cytosol | - | Burkholderia_cepacia_LO6__.RAST.CDS.327 | -

Genes: Burkholderia_cepacia_LO6__.RAST.CDS.327, Burkholderia_cepacia_LO6__.RAST.CDS.483, Burkholderia_cepacia_LO6__.RAST.CDS.4613, Burkholderia_cepacia_LO6__.RAST.CDS.5058, Burkholderia_cepacia_LO6__.RAST.CDS.1036